EMBL GEMs Mycobacterium chelonae CCUG 47445: Cofactor and Prosthetic Group Biosynthesis
Organism: Mycobacterium chelonae CCUG 47445
124 reactions and 114 genes.
The model file names no subsystems; reactions are grouped by the subsystem or pathway that their identifiers have in BiGG, VMH, KEGG or MetaCyc, so a group may be only a fragment of its pathway.

- Chorismate + L-Glutamine => 4-amino-4-deoxychorismate + L-Glutamate in the cytosol. 4-amino-4-deoxychorismate synthase (EC 2.6.1.85), encoded by BB28_RS00175 [WP_030098143_1] and BB28_RS05385 [WP_046252750_1].
- 4-amino-4-deoxychorismate => 4-Aminobenzoate + H+ + Pyruvate in the cytosol. 4-aminobenzoate synthase (EC 4.1.3.38), encoded by BB28_RS03450 [WP_046252532_1] or mltG [WP_046253919_1].
- 4-Aminobenzoate + 6-hydroxymethyl-dihydropterin pyrophosphate => Dihydropteroate + Diphosphate in the cytosol. Dihydropteroate synthase (EC 2.5.1.15), encoded by folP [WP_046252393_1] or folP [WP_075874221_1].
- ATP + Dihydropteroate + L-Glutamate => ADP + 7,8-Dihydrofolate + H+ + Phosphate in the cytosol. Dihydrofolate synthase (EC 6.3.2.17), encoded by folC [WP_046253177_1].
- 7,8-Dihydrofolate + H+ + Nicotinamide adenine dinucleotide phosphate - reduced <=> Nicotinamide adenine dinucleotide phosphate + 5,6,7,8-Tetrahydrofolate in the cytosol. Dihydrofolate reductase (EC 1.5.1.3), encoded by BB28_RS15310 [WP_046254113_1].
- Glyceraldehyde 3-phosphate + H+ + Pyruvate => CO2 + 1-deoxy-D-xylulose 5-phosphate in the cytosol. 1-deoxy-D-xylulose 5-phosphate synthase (EC 2.2.1.7), encoded by dxs [WP_046254040_1].
- 1-deoxy-D-xylulose 5-phosphate + H+ + Nicotinamide adenine dinucleotide phosphate - reduced => 2-C-methyl-D-erythritol 4-phosphate + Nicotinamide adenine dinucleotide phosphate in the cytosol. 1-deoxy-D-xylulose reductoisomerase (EC 1.1.1.267), encoded by dxr [WP_046254171_1].
- 2-C-methyl-D-erythritol 4-phosphate + CTP + H+ => 4-(cytidine 5'-diphospho)-2-C-methyl-D-erythritol + Diphosphate in the cytosol. 2-C-methyl-D-erythritol 4-phosphate cytidylyltransferase (EC 2.7.7.60), encoded by ispD [WP_081252193_1].
- 4-(cytidine 5'-diphospho)-2-C-methyl-D-erythritol + ATP => 2-phospho-4-(cytidine 5'-diphospho)-2-C-methyl-D-erythritol + ADP + H+ in the cytosol. 4-(cytidine 5'-diphospho)-2-C-methyl-D-erythritol kinase (EC 2.7.1.148), encoded by BB28_RS05455 [WP_046252760_1].
- 2-phospho-4-(cytidine 5'-diphospho)-2-C-methyl-D-erythritol => 2-C-methyl-D-erythritol 2,4-cyclodiphosphate + CMP in the cytosol. 2-C-methyl-D-erythritol 2,4-cyclodiphosphate synthase (EC 4.6.1.12), encoded by ispF [WP_030095787_1].
- 2-C-methyl-D-erythritol 2,4-cyclodiphosphate + Nicotinamide adenine dinucleotide - reduced => 1-hydroxy-2-methyl-2-(E)-butenyl 4-diphosphate + H2O + Nicotinamide adenine dinucleotide in the cytosol. 2C-methyl-D-erythritol 2,4 cyclodiphosphate dehydratase, encoded by BB28_RS13615 [WP_046253874_1] or ispG [WP_046254169_1].
- H+ + 1-hydroxy-2-methyl-2-(E)-butenyl 4-diphosphate + Nicotinamide adenine dinucleotide - reduced => Dimethylallyl diphosphate + H2O + Nicotinamide adenine dinucleotide in the cytosol. 1-hydroxy-2-methyl-2-(E)-butenyl 4-diphosphate reductase (dmpp) (EC 1.17.1.2), encoded by rpsA [WP_030098083_1] or BB28_RS06030 [WP_046252838_1].
- Dimethylallyl diphosphate + Isopentenyl diphosphate => Geranyl diphosphate + Diphosphate in the cytosol. Dimethylallyltranstransferase (EC 2.5.1.1), encoded by WP_081252367.1.
- Geranyl diphosphate + Isopentenyl diphosphate => Farnesyl diphosphate + Diphosphate in the cytosol. Geranyltranstransferase (EC 2.5.1.10), encoded by BB28_RS05850 [WP_030094662_1].
- Farnesyl diphosphate + 5 Isopentenyl diphosphate => All-trans-Octaprenyl diphosphate + 5 Diphosphate in the cytosol. Octaprenyl pyrophosphate synthase (EC 2.5.1.90), no gene assigned.
- 1,4-Dihydroxy-2-naphthoate + All-trans-Octaprenyl diphosphate => 2-Demethylmenaquinone 8 + CO2 + H+ + Diphosphate in the cytosol. 1,4-dihydroxy-2-naphthoate octaprenyltransferase, encoded by BB28_RS19975 [WP_046254763_1].
- 2-Demethylmenaquinone 8 + S-Adenosyl-L-methionine => S-Adenosyl-L-homocysteine + H+ + Menaquinone 8 in the cytosol. S-adenosylmethione:2-demethylmenaquinone methyltransferase, encoded by rraA [WP_046252085_1] or BB28_RS14570 [WP_046254019_1].
- Isopentenyl diphosphate <=> Dimethylallyl diphosphate in the cytosol. Isopentenyl-diphosphate D-isomerase (EC 5.3.3.2), encoded by WP_075874287.1.
- H+ + 1-hydroxy-2-methyl-2-(E)-butenyl 4-diphosphate + Nicotinamide adenine dinucleotide - reduced => H2O + Isopentenyl diphosphate + Nicotinamide adenine dinucleotide in the cytosol. 1-hydroxy-2-methyl-2-(E)-butenyl 4-diphosphate reductase (ipdp) (EC 1.17.1.2), encoded by rpsA [WP_030098083_1] or BB28_RS06030 [WP_046252838_1].
- 1-deoxy-D-xylulose 5-phosphate + Nicotinamide adenine dinucleotide + O-Phospho-4-hydroxy-L-threonine => CO2 + H+ + 2 H2O + Nicotinamide adenine dinucleotide - reduced + Pyridoxine 5'-phosphate + Phosphate in the cytosol. Pyridoxine 5'-phosphate synthase, no gene assigned.
- O2 + Pyridoxine 5'-phosphate => Hydrogen peroxide + Pyridoxal 5'-phosphate in the cytosol. Pyridoxine 5'-phosphate oxidase (EC 1.4.3.5), encoded by pdxH [WP_046252630_1] or BB28_RS19185 [WP_046254660_1].
- D-Alanine + Pyridoxal 5'-phosphate => Pyridoxamine 5'-phosphate + Pyruvate in the cytosol. D-alanine transaminase, encoded by WP_046252830.1.
- H2O + Pyridoxamine 5'-phosphate => Phosphate + Pyridoxamine in the cytosol. Hypothetical enyme (EC 3.1.3.74), encoded by BB28_RS03020 [WP_046252469_1].
- H2O + O2 + Pyridoxamine 5'-phosphate => Hydrogen peroxide + Ammonium + Pyridoxal 5'-phosphate in the cytosol. Pyridoxamine 5'-phosphate oxidase (EC 1.4.3.5), encoded by pdxH [WP_046252630_1] or BB28_RS19185 [WP_046254660_1].
- L-Alanine + Pyridoxal 5'-phosphate => Pyridoxamine 5'-phosphate + Pyruvate in the cytosol. Alanine transaminase, encoded by WP_046252830.1.
- H2O + Pyridoxal 5'-phosphate => Phosphate + Pyridoxal in the cytosol. Pyridoxal 5-phosphate phosphatase (EC 3.1.3.74), encoded by BB28_RS00830 [WP_046252135_1] or BB28_RS03020 [WP_046252469_1].
- ATP + Pyridoxal => ADP + H+ + Pyridoxal 5'-phosphate in the cytosol. Pyridoxal kinase (EC 2.7.1.35), no gene assigned.
- H2O + Pyridoxine 5'-phosphate => Phosphate + Pyridoxine in the cytosol. Pyridoxine 5-phosphate phosphatase (EC 3.1.3.74), encoded by BB28_RS03020 [WP_046252469_1].
- ATP + L-Cysteine + 1-deoxy-D-xylulose 5-phosphate + L-Tyrosine => 4-Methyl-5-(2-phosphoethyl)-thiazole + L-Alanine + AMP + CO2 + H+ + H2O + Diphosphate + 4-Hydroxy-benzyl alcohol in the cytosol. Thiazole phosphate synthesis, encoded by thiO [WP_046256049_1] or WP_075874143.1.
- 2-Methyl-4-amino-5-hydroxymethylpyrimidine diphosphate + 4-Methyl-5-(2-phosphoethyl)-thiazole + H+ => Diphosphate + Thiamin monophosphate in the cytosol. Thiamine-phosphate diphosphorylase (EC 2.5.1.3), encoded by thiE [WP_046254951_1].
- ATP + Thiamin monophosphate => ADP + Thiamine diphosphate in the cytosol. Thiamine-phosphate kinase (EC 2.7.4.16), encoded by BB28_RS16220 [WP_046254239_1].
- 2-Oxoglutarate + H+ + Thiamine diphosphate => CO2 + Succinate semialdehyde-thiamin diphosphate anion in the cytosol. 2-oxoglutarate decarboxylase (EC 4.1.1.71), encoded by menD [WP_046254748_1].
- Isochorismate + Succinate semialdehyde-thiamin diphosphate anion => 2-Succinyl-6-hydroxy-2,4-cyclohexadiene-1-carboxylate + Pyruvate + Thiamine diphosphate in the cytosol. 2-succinyl-6-hydroxy-2,4-cyclohexadiene 1-carboxylate synthase, encoded by menD [WP_046254748_1].
- 2-Succinyl-6-hydroxy-2,4-cyclohexadiene-1-carboxylate => H2O + O-Succinylbenzoate in the cytosol. O-succinylbenzoate-CoA synthase (EC 4.2.1.113), encoded by BB28_RS19855 [WP_075874147_1].
- ATP + Coenzyme A + O-Succinylbenzoate => AMP + Diphosphate + O-Succinylbenzoyl-CoA in the cytosol. O-succinylbenzoate-CoA ligase (EC 6.2.1.26), encoded by fadD2 [WP_046255040_1] or menE [WP_075874146_1].
- O-Succinylbenzoyl-CoA => Coenzyme A + 1,4-Dihydroxy-2-naphthoate in the cytosol. Naphthoate synthase (EC 4.1.3.36), encoded by BB28_RS19900 [WP_046254756_1].
- ATP + L-Cysteine + L-Glutamate => ADP + Gamma-L-Glutamyl-L-cysteine + H+ + Phosphate in the cytosol. Gamma-glutamylcysteine synthetase (EC 6.3.2.2), encoded by egtA [WP_046252279_1].
- ATP + Gamma-L-Glutamyl-L-cysteine + Glycine => ADP + Reduced glutathione + H+ + Phosphate in the cytosol. Glutathione synthetase (EC 6.3.2.3), no gene assigned.
- Formaldehyde + Reduced glutathione <=> Hydroxymethylglutathione in the cytosol. Formaldehyde glutathione ligase (spontaneous) (EC 4.4.1.22), spontaneous (no gene).
- Hydroxymethylglutathione + Nicotinamide adenine dinucleotide <=> S-Formylglutathione + H+ + Nicotinamide adenine dinucleotide - reduced in the cytosol. Formaldehyde dehydrogenase (EC 1.1.1, 1.1.1.284), encoded by BB28_RS22805 [WP_046255174_1].
- S-Formylglutathione + H2O => Formate + Reduced glutathione + H+ in the cytosol. S-Formylglutathione hydralase (EC 3.1.2.12), encoded by BB28_RS11350 [WP_046253600_1].
- Oxidized glutathione + H+ + Nicotinamide adenine dinucleotide phosphate - reduced <=> 2 Reduced glutathione + Nicotinamide adenine dinucleotide phosphate in the cytosol. Glutathione oxidoreductase (EC 1.8.1.7), encoded by BB28_RS00300 [WP_046252034_1] or BB28_RS14840 [WP_046254054_1].
- ATP + L-Glutamate + TRNA (Glu) => AMP + L-Glutamyl-tRNA(Glu) + Diphosphate in the cytosol. Glutamyl-tRNA synthetase (EC 6.1.1.24), encoded by gluQRS [WP_046252212_1].
- L-Glutamyl-tRNA(Glu) + H+ + Nicotinamide adenine dinucleotide phosphate - reduced => L-Glutamate 1-semialdehyde + Nicotinamide adenine dinucleotide phosphate + TRNA (Glu) in the cytosol. Glutamyl-tRNA reductase (EC 1.2.1.70), encoded by BB28_RS20140 [WP_046254782_1].
- L-Glutamate 1-semialdehyde <=> 5-Amino-4-oxopentanoate in the cytosol. Glutamate-1-semialdehyde aminotransferase (EC 5.4.3.8), encoded by BB28_RS12845 [WP_046253752_1] or hemL [WP_046256013_1].
- 2 5-Amino-4-oxopentanoate => H+ + 2 H2O + Porphobilinogen in the cytosol. Porphobilinogen synthase (EC 4.2.1.24), encoded by hemB [WP_046254781_1].
- H2O + 4 Porphobilinogen => Hydroxymethylbilane + 4 Ammonium in the cytosol. Hydroxymethylbilane synthase (EC 4.3.1.8), encoded by hemC [WP_030096504_1].
- Hydroxymethylbilane => H2O + Uroporphyrinogen III in the cytosol. Uroporphyrinogen-III synthase (EC 4.2.1.75), encoded by BB28_RS20130 [WP_030096505_1].
- 2 S-Adenosyl-L-methionine + Uroporphyrinogen III => 2 S-Adenosyl-L-homocysteine + Dihydrosirohydrochlorin + H+ in the cytosol. Uroporphyrinogen methyltransferase (EC 2.1.1.107), encoded by cobA [WP_046254148_1].
- Dihydrosirohydrochlorin + Nicotinamide adenine dinucleotide => H+ + Nicotinamide adenine dinucleotide - reduced + Sirohydrochlorin in the cytosol. Sirohydrochlorin dehydrogenase (NAD) (EC 1.3.1.76), encoded by cobA [WP_046254148_1].
- Fe2+ + Sirohydrochlorin => 3 H+ + Siroheme in the cytosol. Sirohydrochlorin ferrochelatase (EC 4.99.1.4), encoded by cobA [WP_046254148_1].
- Dihydrosirohydrochlorin + Nicotinamide adenine dinucleotide => H+ + Nicotinamide adenine dinucleotide - reduced + Sirohydrochlorin 2 in the cytosol. SHCHD3, encoded by cobA [WP_046254148_1].
- 4 H+ + Uroporphyrinogen III => 4 CO2 + Coproporphyrinogen III in the cytosol. Uroporphyrinogen decarboxylase (uroporphyrinogen III) (EC 4.1.1.37), encoded by WP_046255846.1.
- Coproporphyrinogen III + 2 H+ + O2 => 2 CO2 + 2 H2O + Protoporphyrinogen IX in the cytosol. Coproporphyrinogen oxidase (O2 required) (EC 1.3.3.3), encoded by hemW [WP_046253228_1].
- 1.5 O2 + Protoporphyrinogen IX => 3 H2O + Protoporphyrin in the cytosol. Protoporphyrinogen oxidase (aerobic) (EC 1.3.3.4), encoded by BB28_RS14670 [WP_046254036_1] or prmC [WP_046255609_1].
- Fe2+ + Protoporphyrin => 2 H+ + Protoheme in the cytosol. Ferrochelatase (EC 4.99.1.1), encoded by BB28_RS13285 [WP_046253834_1].
- L-Glutamate + 2-Oxo-3-hydroxy-4-phosphobutanoate <=> 2-Oxoglutarate + O-Phospho-4-hydroxy-L-threonine in the cytosol. O-Phospho-4-hydroxy-L-threonine:2-oxoglutarate aminotransferase (EC 2.6.1.52), encoded by serC [WP_046252626_1].
- H2O + O-Phospho-4-hydroxy-L-threonine => 4-Hydroxy-L-threonine + Phosphate in the cytosol. 4-Hydroxy-L-threonine synthase (EC 4.2.3.1), encoded by thrC [WP_046252967_1].
- 4-Hydroxy-L-threonine + ATP => ADP + H+ + O-Phospho-4-hydroxy-L-threonine in the cytosol. 4-Hydroxy-L-threonine kinase (EC 2.7.1), no gene assigned.
- 2-Demethylmenaquinol 8 + S-Adenosyl-L-methionine => S-Adenosyl-L-homocysteine + H+ + Menaquinol 8 in the cytosol. S-adenosylmethione:2-demthylmenaquinole methyltransferase (menaquinone 8) (EC 2.1.1.163), encoded by WP_046252789.1 or BB28_RS14570 [WP_046254019_1] or BB28_RS18485 [WP_046254573_1].
- L-Aspartate + H+ => Beta-Alanine + CO2 in the cytosol. Aspartate 1-decarboxylase (EC 4.1.1.15), encoded by BB28_RS08925 [WP_046253244_1] or panD [WP_046255464_1].
- Beta-Alanine + ATP + (R)-Pantoate => AMP + H+ + (R)-Pantothenate + Diphosphate in the cytosol. Pantothenate synthase (EC 6.3.2.1), encoded by panC [WP_046252399_1].
- ATP + (R)-Pantothenate => D-4'-Phosphopantothenate + ADP + H+ in the cytosol. Pantothenate kinase (EC 2.7.1.33), encoded by coaA [WP_030094690_1] or BB28_RS02515 [WP_030095815_1].
- D-4'-Phosphopantothenate + CTP + L-Cysteine => N-((R)-4-Phosphopantothenoyl)-L-cysteine + CMP + H+ + Diphosphate in the cytosol. Phosphopantothenate-cysteine ligase (EC 6.3.2.5), encoded by coaBC [WP_046253898_1].
- N-((R)-4-Phosphopantothenoyl)-L-cysteine + H+ => CO2 + Pantetheine 4'-phosphate in the cytosol. Phosphopantothenoylcysteine decarboxylase (EC 4.1.1.36), encoded by coaBC [WP_046253898_1].
- ATP + H+ + Pantetheine 4'-phosphate => Dephospho-CoA + Diphosphate in the cytosol. Pantetheine-phosphate adenylyltransferase (EC 2.7.7.3), encoded by coaD [WP_046254220_1].
- ATP + Dephospho-CoA => ADP + Coenzyme A + H+ in the cytosol. Dephospho-CoA kinase (EC 2.7.1.24), encoded by coaE [WP_046253587_1].
- L-Aspartate + Fumarate => H+ + Iminoaspartate + Succinate in the cytosol. L-aspartate oxidase (EC 1.5.99), encoded by BB28_RS13045 [WP_046253783_1].
- Dihydroxyacetone phosphate + Iminoaspartate => 2 H2O + Phosphate + Quinolinate in the cytosol. Quinolinate synthase (EC 2.5.1.72), encoded by nadA [WP_046253784_1].
- 2 H+ + 5-Phospho-alpha-D-ribose 1-diphosphate + Quinolinate => CO2 + Nicotinate D-ribonucleotide + Diphosphate in the cytosol. Nicotinate-nucleotide diphosphorylase (carboxylating) (EC 2.4.2.19), encoded by nadC [WP_046253782_1].
- L-Cysteine + Dethiobiotin => L-Alanine + Biotin + 2 H+ in the cytosol. Biotin synthase (ala-L producing), encoded by bioB [WP_046253801_1].
- Dethiobiotin + 2 Sulfur <=> Biotin + Hydrogen sulfide in the cytosol. Biotin synthase (EC 2.8.1.6), encoded by bioB [WP_046253801_1].
- ATP + Cobinamide + H+ <=> Adenosyl cobinamide + Inorganic triphosphate in the cytosol. Cobinamide adenyltransferase (EC 2.5.1.17), encoded by cobO [WP_046254161_1].
- ATP + Cob(I)alamin + H+ <=> Adenosylcobalamin + Inorganic triphosphate in the cytosol. Cob(I)alamin adenosyltransferase (EC 2.5.1.17), encoded by cobO [WP_046254161_1].
- ATP + Cobinamide + H2O => Adenosyl cobinamide + Phosphate + Diphosphate in the cytosol. Cobinamide adenyltransferase, no gene assigned.
- ATP + Cob(I)alamin + H2O => Adenosylcobalamin + Phosphate + Diphosphate in the cytosol. Cob(I)alamin adenosyltransferase (EC 2.5.1.17), no gene assigned.
- GTP + H2O => Cyclic pyranopterin monophosphate + Diphosphate in the cytosol. Cyclic pyranopterin monophosphate synthase (EC 4.1.99.18), encoded by (moaA [WP_046252612_1] and WP_075874104.1) or (mftC [WP_046254669_1] and WP_075874104.1).
- Cyclic pyranopterin monophosphate + Cu2+ + 2 MoaD Protein with thiocarboxylate => 5 H+ + 2 MoaD Protein with carboxylate + Molybdopterin in the cytosol. Molybdopterin synthase, no gene assigned.
- ATP + H+ + MoaD Protein with carboxylate => MoaD Protein with bound AMP + Diphosphate in the cytosol. Molybdopterin synthase sulfurylase, no gene assigned.
- IscS with bound sulfur + MoaD Protein with bound AMP + Nicotinamide adenine dinucleotide - reduced => AMP + IscS sulfur acceptor protein + MoaD Protein with thiocarboxylate + Nicotinamide adenine dinucleotide in the cytosol. MoaD sulfuration (nadh, assumed), no gene assigned.
- L-Cysteine + IscS sulfur acceptor protein => L-Alanine + IscS with bound sulfur in the cytosol. ISC Cysteine desulfuration, encoded by BB28_RS16575 [WP_046254286_1].
- ATP + H+ + Molybdopterin => Adenylated molybdopterin + Diphosphate in the cytosol. Molybdopterin adenylyltransferase (EC 2.7.7.75), encoded by BB28_RS03965 [WP_046252608_1].
- Molybdenum cofactor + Adenylated molybdopterin => AMP + Bis-molybdenum cofactor + Cu2+ in the cytosol. Bis-molybdenum cofactor synthase, encoded by glp [WP_046252741_1] or moeA [WP_046255484_1].
- Bis-molybdenum cofactor + GTP + H+ => Bis-molybdopterin mono-guanine dinucleotide + Diphosphate in the cytosol. Bis-molybdopterin guanine dinucleotide synthase (single GDP), encoded by mobA [WP_046253173_1].
- Bis-molybdopterin mono-guanine dinucleotide + GTP + H+ => Bis-molybdopterin guanine dinucleotide + Diphosphate in the cytosol. Bis-molybdopterin guanine dinucleotide synthase, encoded by mobA [WP_046253173_1].
- 2 H+ + Molybdate + Adenylated molybdopterin => AMP + Cu2+ + H2O + Molybdenum cofactor in the cytosol. Molybdenum cofactor synthase, encoded by glp [WP_046252741_1] or moeA [WP_046255484_1].
- D-Ribulose 5-phosphate => 3,4-dihydroxy-2-butanone 4-phosphate + Formate + H+ in the cytosol. 3,4-Dihydroxy-2-butanone-4-phosphate synthase (EC 4.1.99.12), no gene assigned.
- 4-(1-D-Ribitylamino)-5-aminouracil + 3,4-dihydroxy-2-butanone 4-phosphate => 6,7-Dimethyl-8-(1-D-ribityl)lumazine + 2 H2O + Phosphate in the cytosol. Riboflavin synthase (EC 2.5.1.78), encoded by ribH [WP_030093515_1] and BB28_RS13650 [WP_046253878_1].
- 2 6,7-Dimethyl-8-(1-D-ribityl)lumazine => 4-(1-D-Ribitylamino)-5-aminouracil + Riboflavin in the cytosol. Riboflavin synthase (EC 2.5.1.9), encoded by ribH [WP_030093515_1] and BB28_RS13650 [WP_046253878_1].
- ATP + Riboflavin => ADP + FMN + H+ in the cytosol. Riboflavin kinase (EC 2.7.1.26), encoded by BB28_RS15410 [WP_030093923_1] or BB28_RS10440 [WP_046253465_1].
- ATP + FMN + H+ => Flavin adenine dinucleotide oxidized + Diphosphate in the cytosol. FMN adenylyltransferase (EC 2.7.7.2), encoded by BB28_RS15410 [WP_030093923_1].
- FMN + H+ + Nicotinamide adenine dinucleotide - reduced => Reduced FMN + Nicotinamide adenine dinucleotide in the cytosol. FMN reductase (EC 1.5.1.42), encoded by BB28_RS23175 [WP_046255235_1].
- D-Erythrose 4-phosphate + H2O + Nicotinamide adenine dinucleotide <=> 4-Phospho-D-erythronate + 2 H+ + Nicotinamide adenine dinucleotide - reduced in the cytosol. Erythrose 4-phosphate dehydrogenase (EC 1.2.1.72), no gene assigned.
- 4-Phospho-D-erythronate + Nicotinamide adenine dinucleotide <=> H+ + Nicotinamide adenine dinucleotide - reduced + 2-Oxo-3-hydroxy-4-phosphobutanoate in the cytosol. Erythronate 4-phosphate (4per) dehydrogenase (EC 1.1.1.290), no gene assigned.
- Flavin adenine dinucleotide oxidized + H+ + Nicotinamide adenine dinucleotide - reduced => Flavin adenine dinucleotide reduced + Nicotinamide adenine dinucleotide in the cytosol. FAD reductase (EC 1.5.1.45), encoded by hsaB [WP_081252194_1].
- ATP + GDP => AMP + H+ + Guanosine 3',5'-bis(diphosphate) in the cytosol. GDP diphosphokinase (EC 2.7.6.5), no gene assigned.
- H2O + Guanosine 3',5'-bis(diphosphate) => GDP + Diphosphate in the cytosol. Guanosine-3',5'-bis(diphosphate) 3'-diphosphatase (EC 3.1.7.2), encoded by BB28_RS05560 [WP_046252775_1].
- GTP + H2O => 2-Amino-4-hydroxy-6-(erythro-1,2,3-trihydroxypropyl)dihydropteridine triphosphate + Formate + H+ in the cytosol. GTP cyclohydrolase I (EC 3.5.4.16), encoded by folE [WP_030095824_1].
- 2-Amino-4-hydroxy-6-(erythro-1,2,3-trihydroxypropyl)dihydropteridine triphosphate + H2O => Dihydroneopterin monophosphate + H+ + Diphosphate in the cytosol. Dihydroneopterin triphosphate pyrophosphatase (EC 3.6.1.67), encoded by BB28_RS03705 [WP_046252567_1] or BB28_RS06300 [WP_046252883_1] or BB28_RS11125 [WP_046253562_1] or WP_046255379.1.
- Dihydroneopterin monophosphate + H2O => Dihydroneopterin + Phosphate in the cytosol. Dihydroneopterin monophosphate dephosphorylase (EC 3.6.1.-), encoded by phoA [WP_046252060_1] or BB28_RS11125 [WP_046253562_1] or BB28_RS21790 [WP_046255025_1] or BB28_RS10045 [WP_075874187_1].
- Dihydroneopterin <=> 6-hydroxymethyl dihydropterin + Glycolaldehyde in the cytosol. Dihydroneopterin aldolase reversible (EC 4.1.2.25), encoded by folB [WP_046252394_1].
- 6-hydroxymethyl dihydropterin + ATP => 6-hydroxymethyl-dihydropterin pyrophosphate + AMP + H+ in the cytosol. 6-hydroxymethyl-dihydropterin pyrophosphokinase (EC 2.7.6.3), no gene assigned.
- GTP + 3 H2O => 2,5-Diamino-6-(ribosylamino)-4-(3H)-pyrimidinone 5'-phosphate + Formate + 2 H+ + Diphosphate in the cytosol. GTP cyclohydrolase II (25drapp) (EC 3.5.4.25), no gene assigned.
- 2,5-Diamino-6-(ribosylamino)-4-(3H)-pyrimidinone 5'-phosphate + H+ + H2O => 5-Amino-6-(5'-phosphoribosylamino)uracil + Ammonium in the cytosol. Diaminohydroxyphosphoribosylaminopryrimidine deaminase (25drapp) (EC 3.5.4.26), encoded by ribD [WP_046253888_1].
- 5-Amino-6-(5'-phosphoribosylamino)uracil + H+ + Nicotinamide adenine dinucleotide phosphate - reduced => 5-Amino-6-(5'-phosphoribitylamino)uracil + Nicotinamide adenine dinucleotide phosphate in the cytosol. 5-amino-6-(5-phosphoribosylamino)uracil reductase (EC 1.1.1.193), encoded by BB28_RS14645 [WP_046254033_1].
- 5-Amino-6-(5'-phosphoribitylamino)uracil + H2O => 4-(1-D-Ribitylamino)-5-aminouracil + Phosphate in the cytosol. Pyrimidine phosphatase (EC 3.1.3.-), no gene assigned.
- ATP + GTP => AMP + Guanosine 3'-diphosphate 5'-triphosphate + H+ in the cytosol. GTP diphosphokinase (EC 2.7.6.5), encoded by BB28_RS14080 [WP_030093606_1].
- Guanosine 3'-diphosphate 5'-triphosphate + H2O => GTP + Diphosphate in the cytosol. Guanosine 3'-diphosphate 5'-triphosphate 3'-diphosphatase (EC 3.1.7.2), encoded by BB28_RS05560 [WP_046252775_1].
- 4-Amino-5-hydroxymethyl-2-methylpyrimidine + ATP => 4-Amino-2-methyl-5-phosphomethylpyrimidine + ADP + H+ in the cytosol. Hydroxymethylpyrimidine kinase (ATP) (EC 2.7.1.49), encoded by WP_046256046.1.
- 4-Amino-2-methyl-5-phosphomethylpyrimidine + ATP => 2-Methyl-4-amino-5-hydroxymethylpyrimidine diphosphate + ADP in the cytosol. Phosphomethylpyrimidine kinase (EC 2.7.4.7), encoded by WP_046256046.1.
- Chorismate <=> Isochorismate in the cytosol. Isochorismate synthase (EC 5.4.4.2), encoded by BB28_RS17725 [WP_046254451_1].
- H2O + Isochorismate => 2,3-Dihydro-2,3-dihydroxybenzoate + Pyruvate in the cytosol. Isochorismatase (EC 3.3.2.1), encoded by BB28_RS01425 [WP_046252228_1].
- 2,3-Dihydro-2,3-dihydroxybenzoate + Nicotinamide adenine dinucleotide <=> 2,3-Dihydroxybenzoate + H+ + Nicotinamide adenine dinucleotide - reduced in the cytosol. 2,3-dihydro-2,3-dihydroxybenzoate dehydrogenase (EC 1.3.1.28), encoded by BB28_RS01420 [WP_030096024_1] or BB28_RS23665 [WP_046255308_1].
- 2,3-Dihydroxybenzoate + ATP + H+ => (2,3-Dihydroxybenzoyl)adenylate + Diphosphate in the cytosol. 2,3-dihydroxybenzoate adenylate synthase (EC 2.7.7.58), no gene assigned.
- 3 (2,3-Dihydroxybenzoyl)adenylate + 3 L-seryl-AMP => 6 AMP + Enterochelin + 9 H+ in the cytosol. Enterochelin synthase, encoded by BB28_RS17720 [WP_046255946_1].
- 3-Methyl-2-oxobutanoate + H2O + 5,10-Methylenetetrahydrofolate => 2-Dehydropantoate + 5,6,7,8-Tetrahydrofolate in the cytosol. 3-methyl-2-oxobutanoate hydroxymethyltransferase (EC 2.1.2.11), encoded by panB [WP_030095414_1].
- 2-Dehydropantoate + H+ + Nicotinamide adenine dinucleotide phosphate - reduced => Nicotinamide adenine dinucleotide phosphate + (R)-Pantoate in the cytosol. 2-dehydropantoate 2-reductase (EC 1.1.1.169), encoded by BB28_RS14265 [WP_046253970_1].
- H2O + Nicotinamide adenine dinucleotide => AMP + 2 H+ + NMN in the cytosol. NAD diphosphatase (EC 3.6.1.9), encoded by ligA [WP_046254273_1] or nudC [WP_046254438_1].
- H2O + NMN => H+ + Nicotinamide + Alpha-D-Ribose 5-phosphate in the cytosol. NMN nucleosidase (EC 3.2.2.14), no gene assigned.
- H2O + Nicotinamide => Nicotinate + Ammonium in the cytosol. Nicotinamidase (EC 3.5.1.19), encoded by BB28_RS07155 [WP_046252990_1] or biuH [WP_046254359_1].
- ATP + Nicotinamide adenine dinucleotide => ADP + H+ + Nicotinamide adenine dinucleotide phosphate in the cytosol. NAD kinase (EC 2.7.1.23), encoded by BB28_RS11565 [WP_046253625_1].
- ATP + Deamino-NAD+ + Ammonium => AMP + H+ + Nicotinamide adenine dinucleotide + Diphosphate in the cytosol. NAD synthase (nh3) (EC 6.3.1.5), encoded by nadE [WP_046254350_1].
- ATP + N Ribosylnicotinamide C11H15N2O5 => ADP + H+ + NMN in the cytosol. Ribosylnicotinamide kinase (EC 2.7.1.22), encoded by BB28_RS13735 [WP_046255821_1].
- ATP + H+ + L-Serine <=> Diphosphate + L-seryl-AMP in the cytosol. (L-seryl)adenylate synthase, encoded by BB28_RS17140 [WP_075874165_1].